Flavobacterium_frigidarium_S25_bc21_testmultiplegenomes (TheMEMOLab/SalmonMicrobialGenomeAtlas_SMGA): Exchange and demand reactions
Organism: Flavobacterium frigidarium
4 reactions.

Boundary reactions, cytosol, both ways: S-Adenosyl-4-methylthio-2-oxobutanoate.
Boundary reactions, extracellular space, both ways: Methane; Enterochelin; Fe-enterobactin.